Methionine biosynthesis in Sodalis glossinidius morsitans

Genome GCF_000010085.1 (Gammaproteobacteria); 8 of 10 orthologous groups present.

- ThrA, Homoserine dehydrogenase (COG0460; EC 1.1.1.3): SGP1_RS03750 (WP_011410267.1, 819 aa)
- MetA, Homoserine O-succinyltransferase (COG1897; EC 2.3.1.46): SGP1_RS19865 (WP_011411964.1, 309 aa)
- MetC, Cystathionine gamma-synthase (COG0626; EC 2.5.1.48): SGP1_RS02570 (WP_011410143.1, 398 aa), SGP1_RS19975 (WP_011411975.1, 386 aa)
- MET2, Homoserine O-acetyltransferase (COG2021; EC 2.3.1.31): SGP1_RS34225 (WP_243466083.1, 145 aa), SGP1_RS34230 (WP_243466084.1, 50 aa)
- MetE, Methionine synthase II (cobalamin-independent) (COG0620; EC 2.1.1.14): SGP1_RS00710 (WP_011409957.1, 758 aa), SGP1_RS17445 (WP_198408739.1, 257 aa), SGP1_RS32070 (WP_041867156.1, 118 aa)
- MetH1, Methionine synthase I (cobalamin-dependent), methyltransferase domain (COG0646; EC 2.1.1.13): SGP1_RS34525 (WP_243466115.1, 89 aa), SGP1_RS34530 (WP_243466116.1, 123 aa)
- MetH2, Methionine synthase I, cobalamin-binding domain (COG1410; EC 2.1.1.13): SGP1_RS34500 (WP_243466111.1, 387 aa), SGP1_RS34505 (WP_243466112.1, 50 aa), SGP1_RS34510 (WP_243466113.1, 152 aa), SGP1_RS34515 (WP_243466114.1, 188 aa)
- MetK, S-adenosylmethionine synthetase (COG0192; EC 2.5.1.6): SGP1_RS18460 (WP_011411749.1, 385 aa)
Not found in this genome: MET17 (COG2873), MetK2 (COG1812)
